EMBL GEMs Streptococcus iniae YSFST01 82: genome-scale metabolic model of Streptococcus iniae YSFST01 82
Built automatically with CarveMe from the RefSeq genome (Machado et al. 2018, PMID 30192979).

The model has 1101 reactions, 837 metabolites and 473 genes. Metabolites by compartment: cytosol 604, extracellular space 144, periplasm 89.
The model file names no subsystems; reactions are grouped by the subsystem or pathway that their identifiers have in BiGG, VMH, KEGG or MetaCyc, so a group may be only a fragment of its pathway.

Subsystems (reactions, genes):
- Exchange and demand reactions: 145, 0
- Cell Envelope Biosynthesis: 101, 34
- Nucleotide Salvage Pathway: 84, 36
- Transport: 76, 83
- Alternate Carbon Metabolism: 73, 60
- Glycerophospholipid metabolism: 68, 9
- Cofactor and Prosthetic Group Biosynthesis: 57, 46
- Transport, Inner Membrane: 54, 23
- Transport, extracellular: 39, 21
- Transport, Outer Membrane Porin: 32, 1
- Membrane Lipid Metabolism: 32, 10
- Methionine Metabolism: 20, 6
- Glycolysis / Gluconeogenesis: 19, 27
- Purine and Pyrimidine Biosynthesis: 18, 13
- Cysteine Metabolism: 14, 8
- Inorganic Ion Transport and Metabolism: 14, 8
- Threonine and Lysine Metabolism: 13, 13
- Folate Metabolism: 13, 10
- Tyrosine, Tryptophan, and Phenylalanine Metabolism: 12, 9
- Pentose phosphate pathway: 11, 12
- Arginine and proline metabolism: 10, 8
- Reactions with no subsystem: 10, 7
- Pyruvate metabolism: 9, 14
- Amino acids and related molecules: 9, 7
- Glycine and Serine Metabolism: 9, 10
- Membrane Metabolism: 9, 0
- Carbohydrates and related molecules: 7, 5
- Oxidative Phosphorylation: 7, 6
- Nucleotides and nucleic acids: 6, 2
- Transport, Outer Membrane: 6, 1
- Sterol Biosynthesis: 6, 3
- Histidine metabolism: 6, 5
- Aromatic Compound degradation: 5, 1
- Alanine and Aspartate Metabolism: 5, 5
- NAD Metabolism: 5, 4
- Nucleotide Metabolism: 4, 4
- Citric Acid Cycle: 4, 4
- Pyrimidine metabolism: 4, 3
- Fatty Acid Metabolism: 4, 0
- Galactose metabolism: 4, 2
- Anaplerotic Reactions: 4, 4
- Lipopolysaccharide Biosynthesis / Recycling: 4, 0
- Butanoate metabolism: 3, 2
- Nitrogen metabolism: 3, 1
- Folate biosynthesis: 3, 2
- Methylglyoxal Metabolism: 3, 4
- Valine, leucine, and isoleucine metabolism: 3, 1
- Central Metabolism: 3, 3
- Propanoate metabolism: 2, 0
- Glycerolipid metabolism: 2, 2
- Starch and sucrose metabolism: 2, 3
- Membrane bioenergetics: 2, 3
- Purine metabolism: 2, 2
- Polyprenyl Metabolism: 2, 1
- Fructose and mannose metabolism: 2, 1
- Glutamate metabolism: 2, 2
- Glyoxylate and dicarboxylate metabolism: 2, 1
- Vitamins and Cofactor Biosynthesis: 2, 1
- Biomass and maintenance functions: 2, 3
- Gluconeogenesis: 2, 1
- Pentose and glucuronate interconversions: 2, 1
- Glycine, serine, alanine, and threonine metabolism: 2, 1
- Pyruvate Met: 1, 1
- Nucleotides: 1, 1
- IMP Biosynthesis: 1, 0
- Other Amino Acid Metabolism: 1, 1
- Fatty acid activation: 1, 1
- Fatty acid synthesis: 1, 0
- Glyoxylate Metabolism: 1, 1
- Glutathione metabolism: 1, 1
- Energy Metabolism: 1, 0
- Nicotinate and nicotinamide metabolism: 1, 1
- Nitrite metabolism: 1, 1
- TCA cycle: 1, 2
- Amino Acid Metabolism: 1, 0
- Starch metabolism: 1, 1
- Pyridoxine Metabolism: 1, 0
- ATP-driven transport: 1, 0
- Raffinose Metabolism: 1, 1
- Glycogen and sucrose metabolism: 1, 1
- Oxidoreduction of electron transfer metabolites: 1, 1
- Phosphate and sulfur: 1, 1
- Lipopolysaccharide biosynthesis: 1, 1
- Cofactor and Prosthetic Group Metabolism: 1, 3
- Tryptophan metabolism: 1, 1

Biomass reaction Biomass reaction: 0.000215957 10-Formyltetrahydrofolate + 0.497466 L-Alanine + 0.000215957 S-Adenosyl-L-methionine + 0.286451 L-Arginine + 0.233442 L-Asparagine + 0.233442 L-Aspartate + 52.4155 ATP + 0.00504062 Calcium + 0.00504062 Chloride + 0.000557809 Coenzyme A + 9.68419e-05 Co2+ + 0.129292 CTP + 0.000686609 Cu2+ + 0.0886878 L-Cysteine + 0.0253397 DATP + 0.0261638 DCTP + 0.0261638 DGTP + 0.0253397 DTTP + 0.000215957 Flavin adenine dinucleotide oxidized + 0.00650293 Fe2+ + 0.00756142 Fe3+ + 0.254849 L-Glutamine + 0.254849 L-Glutamate + 0.59329 Glycine + 0.208303 GTP + 47.0666 H2O + 0.0917461 L-Histidine + 0.281354 L-Isoleucine + 0.189029 Potassium + 0.436303 L-Leucine + 0.332324 L-Lysine + 0.148832 L-Methionine + 0.00840103 Magnesium + 0.000215957 5,10-Methylenetetrahydrofolate + 0.000669178 Mn2+ + 9.68419e-05 Menaquinol 8 + 0.00177318 Nicotinamide adenine dinucleotide + 0.000432883 Nicotinamide adenine dinucleotide phosphate + 0.179414 L-Phenylalanine + 0.214074 L-Proline + 0.000215957 Pyridoxal 5'-phosphate + 0.000215957 Riboflavin + 0.208977 L-Serine + 0.004201 Sulfate + 0.000215957 5,6,7,8-Tetrahydrofolate + 0.000215957 Thiamine diphosphate + 0.245675 L-Threonine + 0.0550478 L-Tryptophan + 0.133541 L-Tyrosine + 0.0968419 Undecaprenyl-diphospho-N-acetylmuramoyl-(N-acetylglucosamine)-L-ala-D-glu-meso-2,6-diaminopimeloyl-D-ala-D-ala + 0.139553 UTP + 0.409798 L-Valine + 0.000330231 Zinc => 52.2462 ADP + 52.2462 H+ + 52.242 Phosphate + 0.749462 Diphosphate